Organism: Marchantia polymorpha
Source: MapMan bin assignment (PLAZA 5.0)

Genes assigned to this bin (1):
- Mapoly0001s0430

MapMan bin: RNA processing > pre-mRNA splicing > U12-type-intron-specific minor spliceosome > U11 small nuclear ribonucleoprotein particle (snRNP) > protein factor (U11-48K)
Identifier: 16.2.4.1.2
Parent bin: RNA processing > pre-mRNA splicing > U12-type-intron-specific minor spliceosome > U11 small nuclear ribonucleoprotein particle (snRNP)
